Organism: Marichromatium purpuratum 984, genome GCF_000224005.2 (Gammaproteobacteria); 12 of 16 orthologous groups of one pathway present.

- RsmA, 16S rRNA A1518 and A1519 N6-dimethyltransferase RsmA/KsgA/DIM1 (COG0030; EC 2.1.1.182): MARPU_RS12095 (WP_005225006.1, 269 aa)
- RsmB, 16S rRNA C967 or C1407 C5-methylase, RsmB/RsmF family (COG0144; EC 2.1.1.176): MARPU_RS04155 (WP_005224418.1, 447 aa), MARPU_RS16860 (WP_005223008.1, 506 aa)
- RsmC, 16S rRNA G1207 or 23S rRNA G1835 methylase RsmC/RlmG (COG2813; EC 2.1.1.172;EC 2.1.1.174): MARPU_RS00410 (WP_005222097.1, 195 aa)
- RsmD, 16S rRNA G966 N2-methylase RsmD (COG0742; EC 2.1.1.171): MARPU_RS15400 (WP_005222933.1, 192 aa)
- RsmE, 16S rRNA U1498 N3-methylase RsmE (COG1385; EC 2.1.1.193): MARPU_RS15940 (WP_005223142.1, 243 aa)
- RsmG, 16S rRNA G527 N7-methylase RsmG (COG0357; EC 2.1.1.170): MARPU_RS00625 (WP_005221997.1, 218 aa)
- RmsH, 16S rRNA C1402 N4-methylase RsmH (COG0275; EC 2.1.1.199): MARPU_RS14010 (WP_005221085.1, 315 aa)
- RsmI, 16S rRNA C1402 (ribose-2'-O) methylase RsmI (COG0313; EC 2.1.1.198): MARPU_RS14020 (WP_005221083.1, 283 aa)
- RimM, 16S rRNA maturation factor RimM (COG0806): MARPU_RS07220 (WP_025275183.1, 170 aa)
- RsuA, 16S rRNA U516 or 23S rRNA U2605 pseudouridylate synthase RsuA (COG1187; EC 5.4.99.19): MARPU_RS08895 (WP_005224189.1, 276 aa), MARPU_RS12150 (WP_005224779.1, 195 aa)
- YbeY, 16S rRNA maturation RNase YbeY (COG0319): MARPU_RS14720 (WP_005223982.1, 164 aa)
- RlmE, 16S rRNA U1369 methylase RlmE/FtsJ (COG0293): MARPU_RS11345 (WP_005223630.1, 206 aa)
Not found in this genome: IMP4 (COG2136), Nop10 (COG2260), Tsr3 (COG2042), GAR1 (COG3277)

Pathway or system: 16S rRNA modification.
